Organism: Olea europaea
Source: MapMan bin assignment (PLAZA 5.0)

NADH dehydrogenase-like (NDH) complex (31):
Oeu049571.1, Oeu009960.1, Oeu022316.1, Oeu063591.1, Oeu024075.1, Oeu028402.1, Oeu060006.1, Oeu056297.1, Oeu051583.2, Oeu027967.1, Oeu005352.1, Oeu012405.1, Oeu062614.1, Oeu058595.1, Oeu013422.3, Oeu005757.1, Oeu021758.1, Oeu054581.1, Oeu024077.1, Oeu028011.1, Oeu033664.1, Oeu060892.1, Oeu028781.1, Oeu032099.1, Oeu013859.1,
Oeu001319.1, Oeu038794.2, Oeu054024.1, Oeu060351.1, Oeu034804.1, Oeu000765.1

Non-heme diiron quinol oxidase (1):
Oeu002752.3

MapMan bin: Photosynthesis > photophosphorylation > chlororespiration
Identifier: 1.1.8
Parent bin: Photosynthesis > photophosphorylation
Child terms with annotated genes: Photosynthesis > photophosphorylation > chlororespiration > NADH dehydrogenase-like (NDH) complex (31); Photosynthesis > photophosphorylation > chlororespiration > non-heme diiron quinol oxidase (PTOX) (1)
